# Glycerophospholipid metabolism - Sedimentisphaera salicampi
KEGG pathway pbp00564
Organism: Sedimentisphaera salicampi (Prokaryotes > Bacteria > Planctomycetota > Sedimentisphaera)
The steps and any description are KEGG's general ones. This genome's genes are matched to them by orthology.
Class: Metabolism > Lipid metabolism

[Reactions]
Phosphatidate => CDP-diacylglycerol. CTP + Phosphatidate <=> Diphosphate + CDP-diacylglycerol (R01799, EC 2.7.7.41). Catalysed by phosphatidate cytidylyltransferase: cdsA (STSP1_01164).
1,2-Diacyl-sn-glycerol => Phosphatidate. ATP + 1,2-Diacyl-sn-glycerol <=> ADP + Phosphatidate (R02240, EC 2.7.1.107). Catalysed by diacylglycerol kinase (ATP): bmrU (STSP1_00193).
sn-Glycerol 3-phosphate <=> Glycerone phosphate. sn-Glycerol 3-phosphate + NAD+ <=> Glycerone phosphate + NADH + H+ (R00842, EC 1.1.1.94). Catalysed by glycerol-3-phosphate dehydrogenase (NAD(P)+): gpsA (STSP1_01330).
1-Acyl-sn-glycerol 3-phosphate => Phosphatidate. Phosphatidate + CoA <=> 1-Acyl-sn-glycerol 3-phosphate + Acyl-CoA (R02241, EC 2.3.1.51). Catalysed by 1-acyl-sn-glycerol-3-phosphate acyltransferase: plsC (STSP1_00466).
3-(O-Geranylgeranyl)-sn-glycerol 1-phosphate => 2,3-Bis-(O-geranylgeranyl)-sn-glycerol 1-phosphate. Geranylgeranyl diphosphate + 3-(O-Geranylgeranyl)-sn-glycerol 1-phosphate <=> Diphosphate + 2,3-Bis-(O-geranylgeranyl)-sn-glycerol 1-phosphate (R04520, EC 2.5.1.42). Catalysed by geranylgeranylglycerol-phosphate geranylgeranyltransferase: STSP1_01285.
sn-Glycerol 3-phosphate <=> Glycerone phosphate. sn-Glycerol 3-phosphate + NADP+ <=> Glycerone phosphate + NADPH + H+ (R00844, EC 1.1.1.94). Catalysed by glycerol-3-phosphate dehydrogenase (NAD(P)+): gpsA.
sn-Glycerol 3-phosphate => 1-Acyl-sn-glycerol 3-phosphate. Acyl phosphate + sn-Glycerol 3-phosphate <=> 1-Acyl-sn-glycerol 3-phosphate + Orthophosphate (R12241, EC 2.3.1.275). Catalysed by acyl phosphate:glycerol-3-phosphate acyltransferase: plsY (STSP1_02211).
CDP-diacylglycerol => Phosphatidylglycerophosphate. CDP-diacylglycerol + sn-Glycerol 3-phosphate <=> CMP + Phosphatidylglycerophosphate (R01801, EC 2.7.8.5). Catalysed by CDP-diacylglycerol---glycerol-3-phosphate 3-phosphatidyltransferase: pgsA (STSP1_01832).

[Compounds on the reference map, across all species]
Acyl-CoA; L-Serine; Acetaldehyde; sn-Glycerol 3-phosphate; Glycerone phosphate; Choline; Phosphatidylcholine; Ethanolamine; CDP-diacylglycerol; CDP-choline; Phosphatidylglycerol; Ethanolamine phosphate; Phosphatidylethanolamine; Phosphatidate; CDP-glycerol; CDP-ethanolamine; Choline phosphate; sn-Glycerol 1-phosphate; 1,2-Diacyl-sn-glycerol; sn-Glycero-3-phosphocholine; 1-Acyl-sn-glycerol 3-phosphate; 1-Phosphatidyl-D-myo-inositol; N-Methylethanolamine phosphate; sn-Glycero-3-phosphoethanolamine; Phosphatidyl-N-methylethanolamine; Acetylcholine; Phosphatidylserine; Acylglycerone phosphate; 1-Acylglycerophosphoinositol; L-Serine-phosphoethanolamine; Phosphatidylglycerophosphate; 2-Acyl-sn-glycerol 3-phosphate; 1-Acyl-sn-glycero-3-phosphocholine; 2-Acyl-sn-glycero-3-phosphocholine; Phosphatidyl-N-dimethylethanolamine; 1-Acyl-sn-glycero-3-phosphoethanolamine; 3-(O-Geranylgeranyl)-sn-glycerol 1-phosphate; 2,3-Bis-(O-geranylgeranyl)-sn-glycerol 1-phosphate; 2-Acyl-sn-glycero-3-phosphoethanolamine; 2-Acyl-sn-glycero-3-phosphoserine; Aminoacyl-phosphatidylglycerol; Cardiolipin; Triethanolamine; Diethanolamine; Phosphodimethylethanolamine; CDP-2,3-bis-(O-geranylgeranyl)-sn-glycerol; 1-Acyl-sn-glycero-3-phosphoserine; 1-Acyl-sn-glycero-3-phosphoglycerol; Monolysocardiolipin; Diacylglycerylhomoserine; Diacylglyceryl-N,N,N-trimethylhomoserine; 2,3-Bis-(O-geranylgeranyl)-sn-glycero-1-phospho-L-serine; 2,3-Bis-(O-phytanyl)-sn-glycerol 1-phosphate; Heptaprenylglyceryl phosphate; Heptaprenylglycerol; Diacetylheptaprenylglycerol

[Related pathways]
Glycolysis / Gluconeogenesis; Glycine, serine and threonine metabolism; Glycerolipid metabolism; Inositol phosphate metabolism; Pyruvate metabolism
